# Cellular respiration > oxidative phosphorylation > alternative NAD(P)H dehydrogenase activities > alternative oxidase (AOx)

Organism: Brachypodium distachyon
Source: MapMan bin assignment (PLAZA 5.0)

Genes assigned to this bin (4):
- LOC100830584 (ubiquinol oxidase 1a, mitochondrial)
- LOC100832724 (ubiquinol oxidase 1b, mitochondrial)
- LOC100833030 (ubiquinol oxidase 1b, mitochondrial)
- LOC100841536 (ubiquinol oxidase 1c, mitochondrial)

Identifier: 2.4.2.2
Parent bin: Cellular respiration > oxidative phosphorylation > alternative NAD(P)H dehydrogenase activities
